Clusters of the STRING functional association network
Organism: Triticum urartu

Mixed, incl. Myosin-binding protein, and Protein BRANCHLESS TRICHOME-like: TRIUR3_05629, TRIUR3_05569, TRIUR3_30460, TRIUR3_15608, TRIUR3_19555
Mixed, incl. Myosin-binding protein, and Transcription factor GRAS: TRIUR3_12876, TRIUR3_18682, TRIUR3_29854, TRIUR3_34703, TRIUR3_09098
Mixed, incl. Stress-induced protein Di19, C-terminal, and Protein of unknown function DUF868, plant: TRIUR3_25259, TRIUR3_06398, TRIUR3_28081, TRIUR3_18113, TRIUR3_32159
Mixed, incl. pH reduction, and Regulation of meristem structural organization: TRIUR3_24310, TRIUR3_18418, TRIUR3_29720, T1L8Q6_TRIUA, T1LZS6_TRIUA, T1N0G8_TRIUA
Mixed, incl. Uncharacterized protein At1g76660-like, and Protein POLAR-like: TRIUR3_23515, TRIUR3_13980, TRIUR3_05524, T1MRE7_TRIUA, T1MYP0_TRIUA
Mixed, incl. Zinc finger, UBP-type, and UDP-xylosyltransferase activity: TRIUR3_32511, TRIUR3_02557, TRIUR3_33057, TRIUR3_05572, T1NQ05_TRIUA
Mostly uncharacterized, incl. Domain of unknown function DUF4378, and Protein of unknown function DUF247, plant: TRIUR3_18260, TRIUR3_34572, TRIUR3_21040, TRIUR3_30842, TRIUR3_21165, TRIUR3_07286, TRIUR3_22793, TRIUR3_15055, TRIUR3_15844, TRIUR3_20550, TRIUR3_05962, TRIUR3_33323, TRIUR3_33277, TRIUR3_09752, TRIUR3_24765, TRIUR3_31083, TRIUR3_13241, TRIUR3_34850, TRIUR3_14228, TRIUR3_31885, TRIUR3_22871, TRIUR3_24245, TRIUR3_02837, TRIUR3_28513, TRIUR3_21214, TRIUR3_07297, TRIUR3_16485, TRIUR3_18554, TRIUR3_31203, TRIUR3_06137, TRIUR3_34986, TRIUR3_01497, T1LI14_TRIUA, T1LN12_TRIUA, T1LWR5_TRIUA, T1MPJ2_TRIUA, T1N5A2_TRIUA, T1N5R5_TRIUA, T1NAZ0_TRIUA, T1NBN9_TRIUA, T1ND63_TRIUA, T1NEB2_TRIUA, T1NJK9_TRIUA, T1NQV9_TRIUA
Mostly uncharacterized, incl. Domain of unknown function DUF4378, and Protein of unknown function DUF247, plant: TRIUR3_18260, TRIUR3_34572, TRIUR3_21040, TRIUR3_30842, TRIUR3_21165, TRIUR3_22793, TRIUR3_15055, TRIUR3_15844, TRIUR3_20550, TRIUR3_05962, TRIUR3_33323, TRIUR3_33277, TRIUR3_09752, TRIUR3_24765, TRIUR3_31083, TRIUR3_34850, TRIUR3_14228, TRIUR3_31885, TRIUR3_22871, TRIUR3_24245, TRIUR3_28513, TRIUR3_21214, TRIUR3_07297, TRIUR3_16485, TRIUR3_18554, TRIUR3_31203, TRIUR3_06137, TRIUR3_34986, TRIUR3_01497, T1LN12_TRIUA, T1LWR5_TRIUA, T1MPJ2_TRIUA, T1N5A2_TRIUA, T1N5R5_TRIUA, T1NBN9_TRIUA, T1ND63_TRIUA, T1NEB2_TRIUA, T1NJK9_TRIUA
Mostly uncharacterized, incl. Domain of unknown function DUF4378, and BKI1/Probable membrane-associated kinase regulator 1/3/4: TRIUR3_18260, TRIUR3_21040, TRIUR3_21165, TRIUR3_15055, TRIUR3_05962, TRIUR3_34850, TRIUR3_14228, TRIUR3_31885, TRIUR3_22871, TRIUR3_24245, TRIUR3_28513, TRIUR3_21214, TRIUR3_18554, TRIUR3_31203, TRIUR3_01497, T1LN12_TRIUA, T1LWR5_TRIUA, T1MPJ2_TRIUA, T1NBN9_TRIUA, T1ND63_TRIUA, T1NJK9_TRIUA
Mixed, incl. Domain of unknown function DUF4378, and BKI1/Probable membrane-associated kinase regulator 1/3/4: TRIUR3_18260, TRIUR3_21040, TRIUR3_21165, TRIUR3_15055, TRIUR3_05962, TRIUR3_14228, TRIUR3_22871, TRIUR3_24245, TRIUR3_21214, TRIUR3_18554, TRIUR3_31203, TRIUR3_01497, T1MPJ2_TRIUA, T1NBN9_TRIUA, T1ND63_TRIUA
Mixed, incl. Protein LONGIFOLIA 1/2, and BKI1/Probable membrane-associated kinase regulator 1/3/4: TRIUR3_18260, TRIUR3_15055, TRIUR3_24245, TRIUR3_01497, T1MPJ2_TRIUA, T1ND63_TRIUA
Mixed, incl. Flowering, and Protein-membrane adaptor activity: TRIUR3_21040, TRIUR3_21165, TRIUR3_05962, TRIUR3_14228, TRIUR3_21214, T1NBN9_TRIUA
Mostly uncharacterized, incl. Probable zinc-ribbon domain, and Protein kinase C-like, phorbol ester/diacylglycerol-binding domain: TRIUR3_34572, TRIUR3_22793, TRIUR3_15844, TRIUR3_20550, TRIUR3_33277, TRIUR3_09752, TRIUR3_24765, TRIUR3_31083, TRIUR3_16485, TRIUR3_06137, TRIUR3_34986, T1N5A2_TRIUA, T1N5R5_TRIUA
Mixed, incl. Probable zinc-ribbon domain, and Domain of unknown function DUF3741: TRIUR3_34572, TRIUR3_22793, TRIUR3_15844, TRIUR3_31083, TRIUR3_16485, TRIUR3_06137, T1N5A2_TRIUA
Mixed, incl. pH reduction, and Transmembrane receptor protein tyrosine kinase activity: TRIUR3_03793, TRIUR3_26326, TRIUR3_26231, T1LCJ4_TRIUA, T1LGW7_TRIUA, T1M688_TRIUA, T1NE11_TRIUA
Mostly uncharacterized, incl. Jacalin-like lectin domain, plant, and Protein XRI1: TRIUR3_29560, TRIUR3_19981, TRIUR3_17900, TRIUR3_21164, TRIUR3_28950, TRIUR3_20400, TRIUR3_15238, TRIUR3_01262, TRIUR3_30247, TRIUR3_29987, TRIUR3_33524, TRIUR3_12124, TRIUR3_26914, TRIUR3_29155, TRIUR3_29786, TRIUR3_06028, TRIUR3_06346, T1LMG6_TRIUA, T1M732_TRIUA, T1MI17_TRIUA, T1MN40_TRIUA, T1NIB4_TRIUA
Mostly uncharacterized, incl. Jacalin-like lectin domain, plant, and Protein XRI1: TRIUR3_29560, TRIUR3_17900, TRIUR3_21164, TRIUR3_28950, TRIUR3_20400, TRIUR3_01262, TRIUR3_30247, TRIUR3_29987, TRIUR3_33524, TRIUR3_12124, TRIUR3_26914, TRIUR3_06346, T1LMG6_TRIUA, T1M732_TRIUA, T1MI17_TRIUA, T1MN40_TRIUA
Mixed, incl. Regulation of glucose mediated signaling pathway, and Jacalin-like lectin domain, plant: TRIUR3_01262, TRIUR3_33524, TRIUR3_26914, TRIUR3_06346, T1MI17_TRIUA
Mixed, incl. Protodermal factor 1, and Protein indeterminate-domain 1-16: TRIUR3_29560, TRIUR3_28950, TRIUR3_20400, TRIUR3_30247, T1MN40_TRIUA
Mixed, incl. Protein WAVE-DAMPENED 2-like, and Protein BRANCHLESS TRICHOME-like: TRIUR3_19981, TRIUR3_15238, TRIUR3_29155, TRIUR3_06028, T1NIB4_TRIUA
BED zinc finger, and Myb/SANT-like domain: TRIUR3_29513, TRIUR3_15858, TRIUR3_25458, T1LWR6_TRIUA, T1NP87_TRIUA
Mostly uncharacterized, incl. CYC/TB1, R domain, and PIN domain: TRIUR3_24520, TRIUR3_08781, TRIUR3_27873, TRIUR3_09796, TRIUR3_08456, TRIUR3_18016, TRIUR3_23955, TRIUR3_14133, TRIUR3_24876, TRIUR3_31795, TRIUR3_22989, T1MDJ1_TRIUA, T1NC36_TRIUA, T1NH90_TRIUA
Mixed, incl. CYC/TB1, R domain, and Remorin, C-terminal region: TRIUR3_24520, TRIUR3_09796, TRIUR3_18016, TRIUR3_31795, T1MDJ1_TRIUA
Mixed, incl. Ovate protein family, and Plant organelle RNA recognition domain: TRIUR3_27873, TRIUR3_08456, TRIUR3_14133, T1NC36_TRIUA, T1NH90_TRIUA
Mixed, incl. WPP domain-associated protein, and Putative transcription factor GTE, bromodomain: TRIUR3_28388, TRIUR3_15996, TRIUR3_10172, TRIUR3_08391, TRIUR3_14612, TRIUR3_10214, TRIUR3_21399, TRIUR3_21162, TRIUR3_07786, TRIUR3_21032, TRIUR3_12918, TRIUR3_29848, TRIUR3_32895, TRIUR3_24559, TRIUR3_30335, TRIUR3_25661, TRIUR3_29712, T1LHR7_TRIUA, T1NM11_TRIUA
Mixed, incl. WPP domain-associated protein, and Putative transcription factor GTE, bromodomain: TRIUR3_28388, TRIUR3_15996, TRIUR3_10172, TRIUR3_14612, TRIUR3_10214, TRIUR3_21399, TRIUR3_21162, TRIUR3_07786, TRIUR3_21032, TRIUR3_24559, TRIUR3_30335, T1LHR7_TRIUA
Mixed, incl. Protein LONGIFOLIA 1/2, and Putative transcription factor GTE, bromodomain: TRIUR3_10172, TRIUR3_21399, TRIUR3_07786, TRIUR3_21032, TRIUR3_24559
Mixed, incl. Plant defense, and Plant protein of unknown function: TRIUR3_06168, TRIUR3_20628, TRIUR3_07057, TRIUR3_04004, TRIUR3_03048, TRIUR3_23083, TRIUR3_25909, TRIUR3_05387, TRIUR3_24380, TRIUR3_26454, TRIUR3_11914, TRIUR3_08437, TRIUR3_23675, TRIUR3_23933, TRIUR3_02758, TRIUR3_02338, TRIUR3_01895, TRIUR3_28140, TRIUR3_03748, TRIUR3_15333, TRIUR3_01467, TRIUR3_12726, TRIUR3_03876, TRIUR3_02470, TRIUR3_35140, TRIUR3_27530, TRIUR3_20966, TRIUR3_00561, TRIUR3_00401, TRIUR3_01764, T1L7J5_TRIUA, T1LBQ1_TRIUA, T1LLY7_TRIUA, T1LVH5_TRIUA, T1LWS1_TRIUA, T1LXB4_TRIUA, T1M2X6_TRIUA, T1M6K9_TRIUA, T1M6P7_TRIUA, T1M8Z2_TRIUA, T1MLN3_TRIUA, T1MVG8_TRIUA, T1N0B3_TRIUA, T1N787_TRIUA, T1N970_TRIUA, T1NB35_TRIUA, T1NHL1_TRIUA, T1NJB2_TRIUA, T1NKY5_TRIUA, T1NL05_TRIUA, T1NMX8_TRIUA, T1NQU6_TRIUA
Mixed, incl. Plant defense, and Myb/SANT-like DNA-binding domain: TRIUR3_06168, TRIUR3_20628, TRIUR3_07057, TRIUR3_04004, TRIUR3_03048, TRIUR3_23083, TRIUR3_25909, TRIUR3_05387, TRIUR3_24380, TRIUR3_26454, TRIUR3_11914, TRIUR3_08437, TRIUR3_23675, TRIUR3_23933, TRIUR3_02758, TRIUR3_02338, TRIUR3_01895, TRIUR3_28140, TRIUR3_03748, TRIUR3_15333, TRIUR3_12726, TRIUR3_02470, TRIUR3_35140, TRIUR3_27530, TRIUR3_20966, TRIUR3_01764, T1L7J5_TRIUA, T1LBQ1_TRIUA, T1LLY7_TRIUA, T1LWS1_TRIUA, T1LXB4_TRIUA, T1M6K9_TRIUA, T1M6P7_TRIUA, T1M8Z2_TRIUA, T1MLN3_TRIUA, T1MVG8_TRIUA, T1N0B3_TRIUA, T1N787_TRIUA, T1N970_TRIUA, T1NL05_TRIUA, T1NMX8_TRIUA, T1NQU6_TRIUA
Mostly uncharacterized, incl. Myb/SANT-like DNA-binding domain, and FCS-Like Zinc finger 8/MARD1: TRIUR3_06168, TRIUR3_03048, TRIUR3_05387, TRIUR3_24380, TRIUR3_11914, TRIUR3_08437, TRIUR3_02758, TRIUR3_01895, TRIUR3_28140, TRIUR3_03748, TRIUR3_15333, TRIUR3_12726, TRIUR3_35140, TRIUR3_27530, T1L7J5_TRIUA, T1LBQ1_TRIUA, T1LLY7_TRIUA, T1LWS1_TRIUA, T1LXB4_TRIUA, T1M6P7_TRIUA, T1M8Z2_TRIUA, T1MLN3_TRIUA, T1MVG8_TRIUA, T1N0B3_TRIUA, T1N787_TRIUA, T1N970_TRIUA, T1NL05_TRIUA, T1NMX8_TRIUA, T1NQU6_TRIUA
Mostly uncharacterized, incl. FCS-Like Zinc finger 8/MARD1, and Positive regulation of cell population proliferation: TRIUR3_03048, TRIUR3_24380, TRIUR3_08437, TRIUR3_01895, TRIUR3_35140, T1L7J5_TRIUA, T1LBQ1_TRIUA, T1LLY7_TRIUA, T1LXB4_TRIUA, T1M6P7_TRIUA, T1MLN3_TRIUA, T1N787_TRIUA, T1N970_TRIUA, T1NMX8_TRIUA
Mixed, incl. FCS-Like Zinc finger 8/MARD1, and Positive regulation of cell population proliferation: TRIUR3_01895, TRIUR3_35140, T1LBQ1_TRIUA, T1LLY7_TRIUA, T1LXB4_TRIUA, T1NMX8_TRIUA
Mixed, incl. Plant protein of unknown function, and F-box domain: TRIUR3_24380, TRIUR3_08437, T1M6P7_TRIUA, T1MLN3_TRIUA, T1N787_TRIUA, T1N970_TRIUA
Mixed, incl. SAM domain (Sterile alpha motif), and Myb/SANT-like DNA-binding domain: TRIUR3_28140, TRIUR3_15333, TRIUR3_12726, TRIUR3_27530, T1LWS1_TRIUA, T1M8Z2_TRIUA, T1MVG8_TRIUA, T1N0B3_TRIUA, T1NL05_TRIUA, T1NQU6_TRIUA
Mixed, incl. Myb/SANT-like DNA-binding domain, and ADP binding: TRIUR3_15333, TRIUR3_12726, TRIUR3_27530, T1MVG8_TRIUA, T1NQU6_TRIUA
Mostly uncharacterized, incl. Protein BREAKING OF ASYMMETRY IN THE STOMATAL LINEAGE, and Plant calmodulin-binding domain: TRIUR3_07057, TRIUR3_04004, TRIUR3_23083, TRIUR3_25909, TRIUR3_23675, TRIUR3_23933, TRIUR3_02338, TRIUR3_02470, TRIUR3_20966, TRIUR3_01764, T1M6K9_TRIUA
Mixed, incl. Protein BREAKING OF ASYMMETRY IN THE STOMATAL LINEAGE, and Plant calmodulin-binding domain: TRIUR3_07057, TRIUR3_25909, TRIUR3_23675, TRIUR3_23933, TRIUR3_02470, T1M6K9_TRIUA
Mixed, incl. Peptide hormone binding, and Malectin domain: TRIUR3_31066, TRIUR3_28014, T1L827_TRIUA, T1LK00_TRIUA, T1LUY3_TRIUA, T1ME09_TRIUA, T1MUF3_TRIUA
Mixed, incl. Plant protein of unknown function, and FBD: TRIUR3_01467, TRIUR3_03876, TRIUR3_00561, TRIUR3_00401, T1M2X6_TRIUA, T1NB35_TRIUA
Mixed, incl. Bromo domain, and NACHT domain: TRIUR3_24183, TRIUR3_10823, TRIUR3_23722, TRIUR3_22310, TRIUR3_14164, TRIUR3_14601, TRIUR3_01826, T1L8K1_TRIUA, T1LTZ1_TRIUA, T1N6Y6_TRIUA, T1NSK2_TRIUA
